Exopolysaccharide biosynthesis - Candidatus Blochmanniella vafra
KEGG pathway bva00543
Organism: Candidatus Blochmanniella vafra (Prokaryotes > Bacteria > Enterobacteria > Blochmanniella)
The steps and any description are KEGG's general ones. This genome's genes are matched to them by orthology.
Class: Metabolism > Glycan biosynthesis and metabolism

[Genes]
cysE (BVAF_606): serine acetyltransferase [K00640; EC 2.3.1.30]
